Organism: Cimex lectularius. Proteins placed by automatic annotation (unreviewed entries).

Member: protein xylosyltransferase (EC 2.4.2.26). Genes: LOC106671121 (A0A8I6TGX0)
  L-seryl-[protein] + UDP-alpha-D-xylose = 3-O-(beta-D-xylosyl)-L-seryl-[protein] + UDP + H(+) [RHEA:50192]
Other members. Genes: LOC106662809 (A0A8I6RF49)

Pathway: heparan sulfate biosynthesis (glycan metabolism) in Cimex lectularius.
